Phosphatidylethanolamine biosynthesis in Moraxella macacae 0408225

Class: Phospholipid metabolism. Proteins placed by automatic annotation (unreviewed entries).

Sub-pathway: phosphatidylethanolamine from CDP-diacylglycerol
Step 2 of 2: phosphatidylserine decarboxylase (EC 4.1.1.65). Genes: psd (MOMA_01020, L2F7D8)
  a 1,2-diacyl-sn-glycero-3-phospho-L-serine + H(+) = a 1,2-diacyl-sn-glycero-3-phosphoethanolamine + CO2 [RHEA:20828]
